Urea degradation in Bordetella genomosp. 11

Class: Nitrogen metabolism. Proteins placed by automatic annotation (unreviewed entries).

Sub-pathway: CO(2) and NH(3) from urea (urease route)
Step 1 of 1: urease (EC 3.5.1.5). Genes: ureA (CAL28_19310, A0A261UHL9), ureC (CAL28_19325, A0A261UIL1), ureB (CAL28_19320, A0A261UJM6)
  urea + 2 H2O + H(+) = hydrogencarbonate + 2 NH4(+) [RHEA:20557]
